Carbohydrate-active enzymes of one genome, by CAZy family (JGI protein ids).
Glycoside Hydrolases (GH) in 84 proteins; GlycosylTransferases (GT) in 86 proteins; Carbohydrate Esterases (CE) in 6 proteins; Auxiliary Activitys (AA) in 11 proteins; Carbohydrate-Binding Modules (CBM) in 12 proteins

GH1
  62560
GH2
  221737
  41613
GH3
  23193
  24357
  71541
  9295
GH5
  70603
  32089
  10129
  5118
  8041
  26078
  54769
  28736
GH13
  33089
  81809
  66384
GH13+GH133
  88254
GH13+GT5
  8261
GH15
  60307
  60956
GH16
  61089
  49048
  33183
  53916
  31924
  57369
  85625
  51147
  7051
  21429
  32355
GH16+CBM18
  80959
GH17
  32118
  50642
  32853
  66242
GH18
  60243
  67239
  57565
  4345
  35790
GH18+CBM12
  72980
GH20
  55159
GH27
  20179
GH31
  68258
  18183
GH32
  28819
  53979
  29219
  30088
GH36
  32063
GH37
  61888
  162700
GH38
  58229
GH45
  51872
  42275
GH47
  64460
  8920
  63932
  16470
GH55
  37687
GH63
  94473
GH71
  32863
GH72
  207932
  93126
  49502
  89373
  39424
GH72+CBM43
  22818
GH76
  46484
GH81
  10349
GH125
  6734
GH128
  141982
  47328
GH132
  89658
  128082
GHnc
  9608
  7501
  32105
GT1
  21475
  31303
  7652
  63584
GT2
  18825
  31213
  74942
  54082
  95810
  87754
  5562
  52635
  17625
  112746
  16179
  52861
GT3
  9969
GT4
  17816
  54774
  44903
  56045
GT8
  5939
  7724
  70654
  84182
  21713
GT15
  34324
  82099
  34237
  54311
  40562
GT20
  95587
  62979
  36122
GT21
  90620
GT22
  67952
  59031
  64193
  76589
  188930
GT24
  10676
GT25
  10360
GT31
  73431
  9929
  64127
GT32
  46086
  59077
  9930
  50921
GT33
  88385
GT34
  73247
  45839
  32315
  17164
GT35
  171798
GT39
  92143
  84777
  19830
GT48
  68776
GT50
  36594
GT57
  93876
  34716
GT58
  56881
GT59
  88726
GT62
  7810
  92578
  29931
GT66
  58364
GT69
  31929
  4525
GT71
  42273
  19004
  25530
GT76
  61953
GT90
  29075
GTnc
  9933
  53933
  57680
  29006
  52225
  57472
  62809
  9743
  96813
  51458
CE4
  31911
CE9
  212894
CE16
  28466
AA1
  63031
  28209
  33809
  22173
  64006
AA2
  33259
  31129
AA3
  34801
AA6
  67271
AA12
  36174
CBM18+CBM18+CBM18+CBM18+CBM18+CBM18+AA5
  22959
CBM18+CBM18+CBM18+CE4
  25786
CBM18+CE4
  74538
CBM18+CE4+CBM18
  27915
CBM18+GH16
  85252
CBM21
  70880
CBM48
  38323
CBM48+GH13
  10218
CBM52
  28840

Name of this entry: Saitoella complicata NRRL Y-17804 (Saico1).